A KEGG organism pathway
Organism: Erwinia sp. E602 (Prokaryotes > Bacteria > Enterobacteria > Erwinia)
Genes are placed on KEGG's reference pathway by orthology. The organism may not use every step.

Genes
ppiA (GKQ23_02910): (GenBank) peptidylprolyl isomerase A [K03767; EC 5.2.1.8]

Name of this pathway: Viral life cycle - HIV-1 - Erwinia sp. E602
KEGG pathway erwe03250
Class: Genetic Information Processing > Information processing in viruses
